Organism: Brevibacillus borstelensis AK1. Proteins placed by automatic annotation (unreviewed entries).

Member: purine-nucleoside phosphorylase (EC 2.4.2.1). Genes: I532_06715 (M8EDZ0)
  a purine 2'-deoxy-D-ribonucleoside + phosphate = a purine nucleobase + 2-deoxy-alpha-D-ribose 1-phosphate [RHEA:36431]

Pathway: purine nucleoside salvage (purine metabolism) in Brevibacillus borstelensis AK1.
